MapMan bin: Secondary metabolism > betaines > glycinebetaine biosynthesis
Species: Oryza sativa ssp. japonica
Database: MapMan bin assignment (PLAZA 5.0)
Identifier: 9.3.1
Parent bin: Secondary metabolism > betaines
Child terms with annotated genes: Secondary metabolism > betaines > glycinebetaine biosynthesis > choline monooxygenase (1); Secondary metabolism > betaines > glycinebetaine biosynthesis > betaine-aldehyde dehydrogenase (2)

Secondary metabolism > betaines > glycinebetaine biosynthesis > choline monooxygenase (1):
LOC9272377

Secondary metabolism > betaines > glycinebetaine biosynthesis > betaine-aldehyde dehydrogenase (2):
- LOC4345606 (betaine aldehyde dehydrogenase 2-like)
- LOC4336081 (betaine aldehyde dehydrogenase 1-like)
